# Fatty acid elongation - Neoarius graeffei (lesser salmon catfish)
KEGG pathway ngra00062
Organism: Neoarius graeffei (lesser salmon catfish) (Eukaryotes > Animals > Fishes > Siluriformes)
Genes are placed on KEGG's reference pathway by orthology. The organism may not use every step.
Class: Metabolism > Lipid metabolism

Fatty acid elongation in mitochondria (module M00085, complete in this genome):
Step 1: Acyl-CoA + Acetyl-CoA => 3-Oxoacyl-CoA. Acyl-CoA + Acetyl-CoA <=> CoA + 3-Oxoacyl-CoA (R00391, EC 2.3.1.16). Catalysed by acetyl-CoA acyltransferase 2: acaa2 (132893030); acetyl-CoA acyltransferase: hadhb (132880901).
Step 2: 3-Oxoacyl-CoA <=> (3S)-3-Hydroxyacyl-CoA. (3S)-3-Hydroxyacyl-CoA + NAD+ <=> 3-Oxoacyl-CoA + NADH + H+ (R01778, EC 1.1.1.211, 1.1.1.35). Catalysed by 3-hydroxyacyl-CoA dehydrogenase: hadh (132889709); enoyl-CoA hydratase / long-chain 3-hydroxyacyl-CoA dehydrogenase: hadhaa (132880885), hadhab (132894384).
Step 3: (3S)-3-Hydroxyacyl-CoA <=> trans-2,3-Dehydroacyl-CoA. (3S)-3-Hydroxyacyl-CoA <=> trans-2,3-Dehydroacyl-CoA + H2O (R02685, EC 4.2.1.17). Catalysed by enoyl-CoA hydratase: echs1 (132888709); enoyl-CoA hydratase / long-chain 3-hydroxyacyl-CoA dehydrogenase: hadhaa, hadhab.
Step 4: trans-2,3-Dehydroacyl-CoA => Acyl-CoA. Acyl-CoA + NADP+ <=> trans-2,3-Dehydroacyl-CoA + NADPH + H+ (R07162, EC 1.3.1.38). Catalysed by mitochondrial enoyl-[acyl-carrier protein] reductase / trans-2-enoyl-CoA reductase: mecr (132886931).
Step 5: From the substrate of step 1: Butanoyl-CoA + Acetyl-CoA => 3-Oxohexanoyl-CoA. Acetyl-CoA + Butanoyl-CoA <=> CoA + 3-Oxohexanoyl-CoA (R01177, EC 2.3.1.16). Catalysed by acetyl-CoA acyltransferase 2: acaa2; acetyl-CoA acyltransferase: hadhb.
Step 6: 3-Oxohexanoyl-CoA <=> (S)-Hydroxyhexanoyl-CoA. (S)-Hydroxyhexanoyl-CoA + NAD+ <=> 3-Oxohexanoyl-CoA + NADH + H+ (R04748, EC 1.1.1.211, 1.1.1.35). Catalysed by 3-hydroxyacyl-CoA dehydrogenase: hadh; enoyl-CoA hydratase / long-chain 3-hydroxyacyl-CoA dehydrogenase: hadhaa, hadhab.
Step 7: (S)-Hydroxyhexanoyl-CoA <=> trans-Hex-2-enoyl-CoA. (S)-Hydroxyhexanoyl-CoA <=> trans-Hex-2-enoyl-CoA + H2O (R04749, EC 4.2.1.17). Catalysed by enoyl-CoA hydratase: echs1; enoyl-CoA hydratase / long-chain 3-hydroxyacyl-CoA dehydrogenase: hadhaa, hadhab.
Step 8: trans-Hex-2-enoyl-CoA => Hexanoyl-CoA. trans-Hex-2-enoyl-CoA + NADPH + H+ <=> Hexanoyl-CoA + NADP+ (R06985, EC 1.3.1.38). Catalysed by mitochondrial enoyl-[acyl-carrier protein] reductase / trans-2-enoyl-CoA reductase: mecr.
Step 9: Hexanoyl-CoA + Acetyl-CoA => 3-Oxooctanoyl-CoA. Hexanoyl-CoA + Acetyl-CoA <=> CoA + 3-Oxooctanoyl-CoA (R04747, EC 2.3.1.16). Catalysed by acetyl-CoA acyltransferase 2: acaa2; acetyl-CoA acyltransferase: hadhb.
Step 10: 3-Oxooctanoyl-CoA <=> (S)-3-Hydroxyoctanoyl-CoA. (S)-3-Hydroxyoctanoyl-CoA + NAD+ <=> 3-Oxooctanoyl-CoA + NADH + H+ (R04745, EC 1.1.1.211, 1.1.1.35). Catalysed by 3-hydroxyacyl-CoA dehydrogenase: hadh; enoyl-CoA hydratase / long-chain 3-hydroxyacyl-CoA dehydrogenase: hadhaa, hadhab.
Step 11: (S)-3-Hydroxyoctanoyl-CoA <=> trans-Oct-2-enoyl-CoA. (S)-3-Hydroxyoctanoyl-CoA <=> trans-Oct-2-enoyl-CoA + H2O (R04746, EC 4.2.1.17). Catalysed by enoyl-CoA hydratase: echs1; enoyl-CoA hydratase / long-chain 3-hydroxyacyl-CoA dehydrogenase: hadhaa, hadhab.
Step 12: trans-Oct-2-enoyl-CoA => Octanoyl-CoA. Octanoyl-CoA + NADP+ <=> trans-Oct-2-enoyl-CoA + NADPH + H+ (R03776, EC 1.3.1.38). Catalysed by mitochondrial enoyl-[acyl-carrier protein] reductase / trans-2-enoyl-CoA reductase: mecr.
Step 13: Octanoyl-CoA + Acetyl-CoA => 3-Oxodecanoyl-CoA. Octanoyl-CoA + Acetyl-CoA <=> CoA + 3-Oxodecanoyl-CoA (R03778, EC 2.3.1.16). Catalysed by acetyl-CoA acyltransferase 2: acaa2; acetyl-CoA acyltransferase: hadhb.
Step 14: 3-Oxodecanoyl-CoA <=> (S)-Hydroxydecanoyl-CoA. (S)-Hydroxydecanoyl-CoA + NAD+ <=> 3-Oxodecanoyl-CoA + NADH + H+ (R04743, EC 1.1.1.211, 1.1.1.35). Catalysed by 3-hydroxyacyl-CoA dehydrogenase: hadh; enoyl-CoA hydratase / long-chain 3-hydroxyacyl-CoA dehydrogenase: hadhaa, hadhab.
Step 15: (S)-Hydroxydecanoyl-CoA <=> trans-Dec-2-enoyl-CoA. (S)-Hydroxydecanoyl-CoA <=> trans-Dec-2-enoyl-CoA + H2O (R04744, EC 4.2.1.17). Catalysed by enoyl-CoA hydratase: echs1; enoyl-CoA hydratase / long-chain 3-hydroxyacyl-CoA dehydrogenase: hadhaa, hadhab.
Step 16: trans-Dec-2-enoyl-CoA => Decanoyl-CoA. Decanoyl-CoA + NADP+ <=> trans-Dec-2-enoyl-CoA + NADPH + H+ (R04753, EC 1.3.1.38). Catalysed by mitochondrial enoyl-[acyl-carrier protein] reductase / trans-2-enoyl-CoA reductase: mecr.
Step 17: Decanoyl-CoA + Acetyl-CoA => 3-Oxododecanoyl-CoA. Decanoyl-CoA + Acetyl-CoA <=> CoA + 3-Oxododecanoyl-CoA (R04742, EC 2.3.1.16). Catalysed by acetyl-CoA acyltransferase 2: acaa2; acetyl-CoA acyltransferase: hadhb.
Step 18: 3-Oxododecanoyl-CoA <=> (S)-3-Hydroxydodecanoyl-CoA. (S)-3-Hydroxydodecanoyl-CoA + NAD+ <=> 3-Oxododecanoyl-CoA + NADH + H+ (R04741, EC 1.1.1.211, 1.1.1.35). Catalysed by 3-hydroxyacyl-CoA dehydrogenase: hadh; enoyl-CoA hydratase / long-chain 3-hydroxyacyl-CoA dehydrogenase: hadhaa, hadhab.
Step 19: (S)-3-Hydroxydodecanoyl-CoA <=> 2-trans-Dodecenoyl-CoA. (S)-3-Hydroxydodecanoyl-CoA <=> 2-trans-Dodecenoyl-CoA + H2O (R04170, EC 4.2.1.17). Catalysed by enoyl-CoA hydratase: echs1; enoyl-CoA hydratase / long-chain 3-hydroxyacyl-CoA dehydrogenase: hadhaa, hadhab.
Step 20: 2-trans-Dodecenoyl-CoA => Lauroyl-CoA. Lauroyl-CoA + NADP+ <=> 2-trans-Dodecenoyl-CoA + NADPH + H+ (R03856, EC 1.3.1.38). Catalysed by mitochondrial enoyl-[acyl-carrier protein] reductase / trans-2-enoyl-CoA reductase: mecr.
Step 21: Lauroyl-CoA + Acetyl-CoA => 3-Oxotetradecanoyl-CoA. Lauroyl-CoA + Acetyl-CoA <=> CoA + 3-Oxotetradecanoyl-CoA (R03858, EC 2.3.1.16). Catalysed by acetyl-CoA acyltransferase 2: acaa2; acetyl-CoA acyltransferase: hadhb.
Step 22: 3-Oxotetradecanoyl-CoA <=> (S)-3-Hydroxytetradecanoyl-CoA. (S)-3-Hydroxytetradecanoyl-CoA + NAD+ <=> 3-Oxotetradecanoyl-CoA + NADH (R04739, EC 1.1.1.211, 1.1.1.35). Catalysed by 3-hydroxyacyl-CoA dehydrogenase: hadh; enoyl-CoA hydratase / long-chain 3-hydroxyacyl-CoA dehydrogenase: hadhaa, hadhab.
Step 23: (S)-3-Hydroxytetradecanoyl-CoA <=> trans-Tetradec-2-enoyl-CoA. (S)-3-Hydroxytetradecanoyl-CoA <=> trans-Tetradec-2-enoyl-CoA + H2O (R04740, EC 4.2.1.17). Catalysed by enoyl-CoA hydratase: echs1; enoyl-CoA hydratase / long-chain 3-hydroxyacyl-CoA dehydrogenase: hadhaa, hadhab.
Step 24: trans-Tetradec-2-enoyl-CoA => Tetradecanoyl-CoA. Tetradecanoyl-CoA + NADP+ <=> trans-Tetradec-2-enoyl-CoA + NADPH + H+ (R03989, EC 1.3.1.38). Catalysed by mitochondrial enoyl-[acyl-carrier protein] reductase / trans-2-enoyl-CoA reductase: mecr.
Step 25: Tetradecanoyl-CoA + Acetyl-CoA => 3-Oxopalmitoyl-CoA. Tetradecanoyl-CoA + Acetyl-CoA <=> CoA + 3-Oxopalmitoyl-CoA (R03991, EC 2.3.1.16). Catalysed by acetyl-CoA acyltransferase 2: acaa2; acetyl-CoA acyltransferase: hadhb.
Step 26: 3-Oxopalmitoyl-CoA <=> (S)-3-Hydroxyhexadecanoyl-CoA. (S)-3-Hydroxyhexadecanoyl-CoA + NAD+ <=> 3-Oxopalmitoyl-CoA + NADH + H+ (R04737, EC 1.1.1.211, 1.1.1.35). Catalysed by 3-hydroxyacyl-CoA dehydrogenase: hadh; enoyl-CoA hydratase / long-chain 3-hydroxyacyl-CoA dehydrogenase: hadhaa, hadhab.
Step 27: (S)-3-Hydroxyhexadecanoyl-CoA <=> trans-Hexadec-2-enoyl-CoA. (S)-3-Hydroxyhexadecanoyl-CoA <=> trans-Hexadec-2-enoyl-CoA + H2O (R04738, EC 4.2.1.17). Catalysed by enoyl-CoA hydratase: echs1; enoyl-CoA hydratase / long-chain 3-hydroxyacyl-CoA dehydrogenase: hadhaa, hadhab.
Step 28: trans-Hexadec-2-enoyl-CoA => Palmitoyl-CoA. Palmitoyl-CoA + NADP+ <=> trans-Hexadec-2-enoyl-CoA + NADPH + H+ (R01278, EC 1.3.1.38). Catalysed by mitochondrial enoyl-[acyl-carrier protein] reductase / trans-2-enoyl-CoA reductase: mecr.

Further reactions:
* Palmitoyl-CoA => Hexadecanoic acid. Palmitoyl-CoA + H2O <=> CoA + Hexadecanoic acid (R01274, EC 3.1.2.2, 3.1.2.22). Catalysed by acyl-coenzyme A thioesterase 1/2/4: acot19 (132881842), acot20 (132883122); palmitoyl-protein thioesterase: ppt2a.2 (132864743), ppt2b (132882129), ppt1 (132900684); acyl-coenzyme A thioesterase 7: acot7 (132892944).
* Malonyl-CoA + Very-long-chain acyl-CoA => Very-long-chain 3-oxoacyl-CoA. Very-long-chain acyl-CoA + Malonyl-CoA <=> Very-long-chain 3-oxoacyl-CoA + CO2 + CoA (R10825, EC 2.3.1.199). Catalysed by elongation of very long chain fatty acids protein 6: elovl6 (132889979), 132897921; elongation of very long chain fatty acids protein 2: elovl2 (132867276); elongation of very long chain fatty acids protein 5: elovl5 (132889165); elongation of very long chain fatty acids protein 1: elovl1a (132871919), elovl1b (132899643); elongation of very long chain fatty acids protein 4: elovl4a (132886118), elovl8b (132893446), elovl4b (132896129); elongation of very long chain fatty acids protein 7: 132873415, elovl7a (132893307).
* Very-long-chain 3-oxoacyl-CoA => Very-long-chain (3R)-3-hydroxyacyl-CoA. Very-long-chain (3R)-3-hydroxyacyl-CoA + NADP+ <=> Very-long-chain 3-oxoacyl-CoA + NADPH + H+ (R10826, EC 1.1.1.330). Catalysed by 17beta-estradiol 17-dehydrogenase / very-long-chain 3-oxoacyl-CoA reductase: hsd17b12b (132875315), hsd20b2 (132876141), hsd17b12a (132881810).
* Very-long-chain (3R)-3-hydroxyacyl-CoA => Very-long-chain trans-2,3-dehydroacyl-CoA. Very-long-chain (3R)-3-hydroxyacyl-CoA <=> Very-long-chain trans-2,3-dehydroacyl-CoA + H2O (R10827, EC 4.2.1.134). Catalysed by very-long-chain (3R)-3-hydroxyacyl-CoA dehydratase: hacd1 (132887710), hacd3 (132887992), hacd2 (132891786), hacd4 (132894414), 132899757.
* Very-long-chain trans-2,3-dehydroacyl-CoA => Long-chain acyl-CoA. Very-long-chain acyl-CoA + NADP+ <=> Very-long-chain trans-2,3-dehydroacyl-CoA + NADPH + H+ (R10828, EC 1.3.1.93). Catalysed by very-long-chain enoyl-CoA reductase: tecrb (132866431), 132871940, tecrl2a (132886183), tecra (132899932).
* Long-chain acyl-CoA => Long-chain fatty acid. Long-chain acyl-CoA + H2O <=> Long-chain fatty acid + CoA (R09450, EC 3.1.2.2). Catalysed by acyl-coenzyme A thioesterase 1/2/4: acot19, acot20; acyl-coenzyme A thioesterase 7: acot7; acyl-coenzyme A thioesterase MBLAC2: mblac2 (132872325).

Modules complete in this genome:
* Fatty acid elongation in endoplasmic reticulum (M00415)
* Fatty acid elongation in mitochondria (M00085)
